MapMan bin: Cytoskeleton organisation > microfilament network > actin polymerisation > actin capping protein heterodimer > component beta
Species: Physcomitrium patens
Database: MapMan bin assignment (MapMan store resource 542)
Identifier: 20.2.2.7.2
Parent bin: Cytoskeleton organisation > microfilament network > actin polymerisation > actin capping protein heterodimer

Genes assigned to this bin (1):
- pp3c1_32040v3.1
